A KEGG organism pathway
Organism: Anthonomus grandis grandis (boll weevil) (Eukaryotes > Animals > Insects > Coleoptera)
Projected from a reference pathway through KEGG orthologs, so not all of it need apply to this organism.
Only part of this genome's gene assignments is listed here.

Interactions and regulation (reference wiring, genes placed by orthology)
* Acetylcholine activates mAChR-A/mAChR-C.
* Dopamine activates Dop1R1/Dop2R/126741647 [DRD1N].
* IT activates ITR.
* Calcitonin activates Dh31-R.
* 126740249 [LYPD6B] activates nAChRa9/nAChRa5.
* N-Acetylaspartylglutamate activates Nmdar1/Nmdar2.
* Acetylcholine activates nAChRa9/nAChRa5.
* Serotonin activates 5-HT2A/5-HT2B/5-HT7.
* L-Glutamate activates Nmdar1/Nmdar2/126739452 [GRIA3].
* L-Aspartate activates Nmdar1/Nmdar2/126739452 [GRIA3].
* L-Cysteate activates Nmdar1/Nmdar2/126739452 [GRIA3].
* L-Homocysteic acid activates Nmdar1/Nmdar2/126739452 [GRIA3].
* Gpa2/Gpb5 activates 126736226 [TSHR].
* Melatonin activates 126739615 [MTNR1A].
* Bombesin activates 126745306 [BRS3].
* L-Glutamate/L-Aspartate/L-Cysteate activates mGluR/126736682 [GRM5].
* 4-Aminobutanoate activates GABA-B-R1/GABA-B-R2.
* Progesterone activates 126744535 [PGRMC1_2].
* Progesterone activates 126744535 [PGRMC1_2].

Genes
* 126733425: trypsin-1-like [K01312; EC 3.4.21.4]
* 126733904: anionic trypsin-2-like [K01312; EC 3.4.21.4]
* 126734123: trypsin-like [K01312; EC 3.4.21.4]
* 126734125: trypsin II-P29-like [K01312; EC 3.4.21.4]
* 126734234: trypsin-4-like [K01312; EC 3.4.21.4]
* 126741184: trypsin-2-like [K01312; EC 3.4.21.4]
* 126741400: trypsin alpha-3-like [K01312; EC 3.4.21.4]
* 126744476: trypsin 3A1-like [K01312; EC 3.4.21.4]
* 126744563: uncharacterized protein LOC126744563 [K01312; EC 3.4.21.4]
* 126745149: chymotrypsin-2-like [K01312; EC 3.4.21.4]
* 126746186: trypsin 3A1-like [K01312; EC 3.4.21.4]
* 126750623: trypsin I-P1-like [K01312; EC 3.4.21.4]
* mAChR-A (126742590): muscarinic acetylcholine receptor M3 [K04131]
* mAChR-C (126739523): muscarinic acetylcholine receptor [K04134]
* Dop1R1 (126746325): dopamine receptor D1 [K04144]
* Dop2R (126737947): dopamine receptor D2 [K04145]
* 126741647: dopamine receptor D1-like [K04148]
* 5-HT2A (126743936): 5-hydroxytryptamine receptor 2A isoform X1 [K04157]
* 5-HT2B (126743945): 5-hydroxytryptamine receptor 2A [K04157]
* 5-HT7 (126742177): 5-hydroxytryptamine receptor 7 [K04163]
* 126745306: neuropeptide CCHamide-2 receptor-like [K04170]
* ITR (126744737): arginine vasopressin receptor 2 [K04228]
* 126736226: follicle-stimulating hormone receptor-like [K04249]
* 126739615: melatonin receptor type 1A [K04285]
* Dh31-R (126742054): calcitonin receptor-like [K04577]
* 126736685: corticotropin releasing hormone receptor 1 [K04578]
* 126736033: parathyroid hormone receptor 1 [K04585]
* 126736682: metabotropic glutamate receptor 5 [K04604]
* mGluR (126748316): metabotropic glutamate receptor 3 [K04606]
* GABA-B-R1 (126744564): gamma-aminobutyric acid type B receptor subunit 1 [K04615]
* GABA-B-R2 (126746322): gamma-aminobutyric acid type B receptor subunit 2 isoform X1 [K04615]
* nAChRa9 (126734791): nicotinic acetylcholine receptor alpha-2 [K04804]
* nAChRa5 (126738551): nicotinic acetylcholine receptor alpha-7 [K04809]
* 126739452: glutamate receptor 3 [K05199]
* Nmdar1 (126746613): glutamate receptor ionotropic, NMDA 1 [K05208]
* Nmdar2 (126738457): glutamate receptor ionotropic, NMDA 2B [K05210]
* IT (126745151): arginine vasopressin [K05242]
* 126737640: oxytocin-neurophysin 1 [K05243]
* 126747597: neuropeptide FF receptor 2 [K08375]
* Ccapr1 (126744713): neuropeptide S receptor [K08376]
* 126744535: membrane-associated progesterone receptor component [K17278]
* 126740249: Ly-6/uPAR domain-containing protein 6B [K25368]
* Gpa2 (126748803): glycoprotein hormone alpha-2 [K25483]
* Gpb5 (126748798): glycoprotein hormone beta-5 [K25484]

This pathway is Neuroactive ligand-receptor interaction - Anthonomus grandis grandis (boll weevil).
KEGG pathway agrg04080
Class: Environmental Information Processing > Signaling molecules and interaction
